Clusters of the STRING functional association network
Organism: Pediococcus acidilactici

Mixed, incl. Sister chromatid cohesion, and Parallel beta-helix repeats: AOW74257.1, AOW74259.1, AOW74260.1, AOW74261.1, AOW74262.1
Mixed, incl. Integrase, catalytic domain, and Helix-turn-helix XRE-family like proteins: AOW73581.1, A4V11_04370, AOW74292.1, AOW74293.1, AOW74294.1, AOW75373.1, AOW74295.1, A4V11_04405, AOW74639.1, AOW74640.1, AOW75255.1
Mixed, incl. SOS response, and Helix-turn-helix XRE-family like proteins: A4V11_04370, AOW74292.1, AOW74293.1, AOW74294.1, AOW75373.1, AOW74295.1
Mixed, incl. Primosome complex, and DNA-methyltransferase activity: AOW74276.1, AOW74277.1, AOW74278.1, AOW74279.1, AOW74280.1, AOW74281.1, AOW74282.1, AOW74283.1, AOW74284.1, AOW74285.1, AOW74286.1, AOW74287.1, AOW74289.1, AOW74290.1
Primosome complex, and Coiled coil: AOW74285.1, AOW74286.1, AOW74287.1, AOW74289.1, AOW74290.1
Mixed, incl. Chaperone, and Thioredoxin domain: hrcA, grpE, dnaK, dnaJ, AOW73826.1, hslU, hslV, xerC, AOW73831.1, rnhB, rbgA, AOW73841.1, clpB, clpX, trxA, AOW74111.1, AOW74332.1, AOW74333.1, AOW74527.1, AOW75081.1, AOW75088.1, groS, groEL, trxB, clpP, AOW75308.1
Chaperone, and Thioredoxin domain: hrcA, grpE, dnaK, dnaJ, AOW73841.1, clpB, clpX, trxA, AOW74111.1, AOW74332.1, AOW74333.1, AOW74527.1, AOW75081.1, AOW75088.1, groS, groEL, trxB, clpP, AOW75308.1
Mostly uncharacterized, incl. DNA-methyltransferase activity: AOW74276.1, AOW74277.1, AOW74278.1, AOW74279.1, AOW74280.1, AOW74281.1, AOW74282.1
Mixed, incl. Biological process involved in interspecies interaction between organisms, and DNA integration: AOW74201.1, AOW74202.1, AOW74203.1, AOW74204.1, AOW74205.1, AOW74206.1, AOW74207.1, AOW74208.1, AOW74210.1, AOW74211.1, AOW74212.1, AOW74213.1, AOW74214.1, AOW74215.1, AOW74216.1, AOW75368.1, AOW75369.1, AOW74217.1, AOW74218.1, AOW74219.1, AOW74220.1, AOW74221.1, AOW74222.1, AOW74223.1, AOW74224.1, A4V11_09525, AOW75249.1, AOW75250.1, AOW75251.1, AOW75252.1
Mixed, incl. DNA integration, and DNA-templated DNA replication: AOW74201.1, AOW74202.1, AOW74203.1, AOW74204.1, AOW74205.1, AOW74206.1, AOW74207.1, AOW74208.1, AOW74210.1, AOW74211.1, AOW74212.1, AOW74213.1, AOW74214.1, AOW74215.1, AOW74216.1, AOW75368.1, AOW75369.1, AOW74217.1, AOW74218.1, AOW74219.1, AOW74220.1, AOW74221.1, AOW74222.1, AOW74223.1, AOW74224.1
Mixed, incl. DNA integration, and Biological process involved in interspecies interaction between organisms: AOW74211.1, AOW74212.1, AOW74213.1, AOW74214.1, AOW74215.1, AOW74216.1, AOW75368.1, AOW75369.1, AOW74217.1, AOW74218.1, AOW74219.1, AOW74220.1, AOW74221.1, AOW74222.1, AOW74223.1, AOW74224.1
Mixed, incl. Biological process involved in interspecies interaction between organisms, and Phage gp6-like head-tail connector protein: AOW74211.1, AOW74212.1, AOW74213.1, AOW74215.1, AOW75369.1, AOW74217.1, AOW74218.1, AOW74219.1, AOW74220.1, AOW74221.1
Mixed, incl. Host cell, and Phage gp6-like head-tail connector protein: AOW75369.1, AOW74217.1, AOW74218.1, AOW74219.1, AOW74221.1
Chaperone, and DeoR-like helix-turn-helix domain: hrcA, grpE, dnaK, dnaJ, AOW73841.1, clpB, clpX, AOW74527.1, groS, groEL, clpP, AOW75308.1
Mixed, incl. DNA-templated DNA replication, and Diaminopimelate biosynthetic process: AOW74202.1, AOW74203.1, AOW74204.1, AOW74205.1, AOW74206.1, AOW74207.1, AOW74208.1
Protein folding: hrcA, grpE, dnaK, dnaJ, groS, groEL
Mixed, incl. DNA methylase, and DEAD/DEAH box helicase: A4V11_09525, AOW75249.1, AOW75250.1, AOW75251.1, AOW75252.1
Mixed, incl. Cellular carbohydrate biosynthetic process: AOW74510.1, AOW74511.1, AOW74512.1, AOW74513.1, AOW74514.1, AOW74515.1
Thioredoxin domain, and Response to inorganic substance: trxA, AOW74111.1, AOW75081.1, AOW75088.1, trxB
Mixed, incl. Peptidase complex, and Protein LacX: AOW73826.1, hslU, hslV, xerC, AOW73831.1, rnhB, rbgA
Mixed, incl. Catalytic activity, acting on DNA, and RNA degradation: AOW73536.1, polA, lexA, polC, AOW73820.1, AOW73903.1, AOW73914.1, AOW73969.1, uvrC, rnj, AOW73986.1, rnj-2, mutS2, cshB, AOW74084.1, dinB, AOW74087.1, tgt, queA, ruvB, ruvA, mutL, mutS, rny, recA, cinA, AOW74097.1, AOW74098.1, AOW74100.1, AOW74101.1, AOW74102.1, AOW74288.1, rny-2, AOW74368.1, dnaX, AOW75375.1, cshA, AOW74487.1, AOW74606.1, AOW74741.1, dnaA, AOW74756.1, yaaA, recF, gyrB-2, gyrA, ssb, AOW74764.1, AOW74766.1, AOW74767.1, AOW75012.1, uvrB, uvrA, AOW75181.1, AOW75253.1, AOW75264.1, AOW75408.1
Mixed, incl. DNA replication, and SOS response: polA, lexA, polC, AOW73820.1, AOW73903.1, AOW73914.1, AOW73969.1, uvrC, AOW73986.1, dinB, recA, AOW74288.1, AOW74368.1, dnaX, AOW75375.1, cshA, AOW74606.1, dnaA, AOW74756.1, yaaA, recF, gyrB-2, gyrA, ssb, AOW74764.1, AOW74766.1, AOW74767.1, AOW75012.1, uvrB, uvrA, AOW75181.1, AOW75253.1, AOW75264.1, AOW75408.1
DNA replication, and DNA topoisomerase, type IIA-like domain superfamily: polC, AOW73914.1, AOW73986.1, AOW74288.1, AOW74368.1, dnaX, dnaA, AOW74756.1, yaaA, recF, gyrB-2, gyrA, ssb, AOW75012.1, AOW75181.1
DNA polymerase complex, and DNA polymerase III, alpha subunit: AOW73914.1, AOW73986.1, AOW74368.1, dnaX, AOW75181.1
Mixed, incl. DNA topoisomerase, type IIA-like domain superfamily, and DNA replication initiation: dnaA, AOW74756.1, yaaA, recF, gyrB-2, gyrA
Mixed, incl. SOS response, and DNA helicase, ATP-dependent, RecQ type: polA, lexA, AOW73820.1, AOW73903.1, AOW73969.1, uvrC, dinB, recA, AOW75375.1, cshA, AOW74606.1, uvrB, uvrA, AOW75253.1, AOW75264.1, AOW75408.1
DNA helicase, ATP-dependent, RecQ type, and AAA domain: AOW73903.1, AOW73969.1, cshA, AOW75253.1, AOW75264.1
SOS response: lexA, AOW73820.1, uvrC, dinB, recA, uvrB, uvrA
Mixed, incl. Endonuclease, and Phosphatidylglycerol metabolic process: AOW73536.1, rnj, rnj-2, mutS2, cshB, AOW74084.1, AOW74087.1, tgt, queA, ruvB, ruvA, mutL, mutS, rny, cinA, AOW74097.1, AOW74098.1, AOW74100.1, AOW74101.1, AOW74102.1, rny-2, AOW74487.1, AOW74741.1
Mixed, incl. Mismatch repair, and RNA degradation: AOW73536.1, rnj, rnj-2, mutS2, cshB, AOW74084.1, AOW74087.1, tgt, queA, ruvB, ruvA, mutL, mutS, rny, rny-2, AOW74487.1
Queuosine biosynthesis, and Preprotein translocase subunit: AOW73536.1, AOW74087.1, tgt, queA, ruvB, ruvA
Ribonuclease J, and Ribonuclease Y: rnj, rnj-2, cshB, AOW74084.1, rny, rny-2
Peptidase M16, C-terminal, and Phosphatidylglycerol metabolic process: cinA, AOW74097.1, AOW74098.1, AOW74100.1, AOW74101.1
Mostly uncharacterized, incl. Response to heat, and UvrB, interaction domain: AOW74420.1, AOW74422.1, hslO, hflB, hpt, tilS, AOW74427.1, AOW74429.1, AOW74430.1, mfd, pth
Mixed, incl. Guanine phosphoribosyltransferase activity, and Protein catabolic process: AOW74422.1, hslO, hflB, hpt, tilS, AOW74427.1
Mixed, incl. glycyl-tRNA aminoacylation, and AAA domain: AOW73916.1, AOW73917.1, rpoD, dnaG, glyS, glyQ, recO, ybeY, AOW73924.1, AOW73925.1, AOW73927.1, AOW73928.1
Mixed, incl. glycyl-tRNA aminoacylation, and AAA domain: glyS, glyQ, recO, ybeY, AOW73924.1, AOW73925.1
Mixed, incl. glutaminyl-tRNA synthase (glutamine-hydrolyzing) activity, and DNA helicase, UvrD/REP type: AOW73674.1, AOW73677.1, priA, fmt, AOW73680.1, AOW73681.1, AOW73682.1, rsgA, AOW73685.1, AOW73999.1, gatB, gatA, gatC, AOW74233.1, AOW74234.1, rpoE, AOW74935.1, AOW75114.1, coaA, asnS, AOW75328.1
glutaminyl-tRNA synthase (glutamine-hydrolyzing) activity, and DNA helicase, UvrD/REP type: AOW73999.1, gatB, gatA, gatC, AOW74233.1, AOW74234.1, rpoE, AOW74935.1, AOW75114.1, asnS, AOW75328.1
glutaminyl-tRNA synthase (glutamine-hydrolyzing) activity: gatB, gatA, gatC, asnS, AOW75328.1
